# Ether lipid metabolism - Ostrinia furnacalis (Asian corn borer)
KEGG pathway ofu00565
Organism: Ostrinia furnacalis (Asian corn borer) (Eukaryotes > Animals > Insects > Lepidoptera)
Derived from the reference map by orthology, which does not show that the pathway is active here.
Class: Metabolism > Lipid metabolism

Reactions:
* 1-(1-Alkenyl)-sn-glycero-3-phosphocholine => sn-Glycero-3-phosphocholine. 1-(1-Alkenyl)-sn-glycero-3-phosphocholine + H2O <=> Aldehyde + sn-Glycero-3-phosphocholine (R02745, EC 3.3.2.2). Catalysed by alkenylglycerophosphocholine hydrolase: 114358899.
* sn-Glycero-3-phosphoethanolamine => 1-(1-Alkenyl)-sn-glycero-3-phosphoethanolamine. 1-(1-Alkenyl)-sn-glycero-3-phosphoethanolamine + H2O <=> Aldehyde + sn-Glycero-3-phosphoethanolamine (R03415, EC 3.3.2.2). Catalysed by alkenylglycerophosphocholine hydrolase: 114358899.
* O-1-Alk-1-enyl-2-acyl-sn-glycero-3-phosphoethanolamine => 1-(1-Alkenyl)-sn-glycero-3-phosphoethanolamine. O-1-Alk-1-enyl-2-acyl-sn-glycero-3-phosphoethanolamine + H2O <=> 1-(1-Alkenyl)-sn-glycero-3-phosphoethanolamine + Carboxylate (R07379, EC 3.1.1.4). Catalysed by secretory phospholipase A2: 114350435, 114353010, GXIVsPLA2 (114354494), 114362987; phospholipase B1, membrane-associated: 114357804; calcium-independent phospholipase A2: iPLA2-VIA (114351029).
* O-1-Alk-1-enyl-2-acyl-sn-glycero-3-phosphoethanolamine <=> 1-Alkenyl-2-acylglycerol. O-1-Alk-1-enyl-2-acyl-sn-glycero-3-phosphoethanolamine + CMP <=> 1-Alkenyl-2-acylglycerol + CDP-ethanolamine (R07384, EC 2.7.8.1). Catalysed by ethanolaminephosphotransferase: 114354177, 114358013, 114361603; choline/ethanolamine phosphotransferase: bbc (114357747).
* O-1-Alk-1-enyl-2-acyl-sn-glycero-3-phosphoethanolamine => 2-Acyl-1-(1-alkenyl)-sn-glycero-3-phosphate. O-1-Alk-1-enyl-2-acyl-sn-glycero-3-phosphoethanolamine + H2O <=> 2-Acyl-1-(1-alkenyl)-sn-glycero-3-phosphate + Ethanolamine (R07385, EC 3.1.4.4). Catalysed by phospholipase D1/2: Pld (114362193); phospholipase D3/4: 114352697.
* 1-Alkyl-2-acetyl-sn-glycerol => 2-Acetyl-1-alkyl-sn-glycero-3-phosphocholine. CDP-choline + 1-Alkyl-2-acetyl-sn-glycerol <=> CMP + 2-Acetyl-1-alkyl-sn-glycero-3-phosphocholine (R04321, EC 2.7.8.2). Catalysed by choline/ethanolamine phosphotransferase: bbc.
* 2-Acetyl-1-alkyl-sn-glycero-3-phosphocholine => 1-Organyl-2-lyso-sn-glycero-3-phosphocholine. 2-Acetyl-1-alkyl-sn-glycero-3-phosphocholine + H2O <=> 1-Organyl-2-lyso-sn-glycero-3-phosphocholine + Acetate (R04452, EC 3.1.1.47). Catalysed by platelet-activating factor acetylhydrolase IB subunit alpha: 114356989; platelet-activating factor acetylhydrolase IB subunit beta/gamma: Paf-AHalpha (114354427).
* 1-Organyl-2-lyso-sn-glycero-3-phosphocholine => 2-Acetyl-1-alkyl-sn-glycero-3-phosphocholine. Acetyl-CoA + 1-Organyl-2-lyso-sn-glycero-3-phosphocholine <=> CoA + 2-Acetyl-1-alkyl-sn-glycero-3-phosphocholine (R03437, EC 2.3.1.67). Catalysed by lysophosphatidylcholine acyltransferase / lyso-PAF acetyltransferase: 114360915, 114363693.
* 1-Organyl-2-lyso-sn-glycero-3-phosphocholine => 1-Radyl-2-acyl-sn-glycero-3-phosphocholine. Acyl-CoA + 1-Organyl-2-lyso-sn-glycero-3-phosphocholine <=> CoA + 1-Radyl-2-acyl-sn-glycero-3-phosphocholine (R03438, EC 2.3.1.23). Catalysed by lysophosphatidylcholine acyltransferase / lyso-PAF acetyltransferase: 114360915, 114363693.
* 1-Radyl-2-acyl-sn-glycero-3-phosphocholine => 1-Organyl-2-lyso-sn-glycero-3-phosphocholine. 1-Radyl-2-acyl-sn-glycero-3-phosphocholine + H2O <=> 1-Organyl-2-lyso-sn-glycero-3-phosphocholine + Carboxylate (R07387, EC 3.1.1.4). Catalysed by secretory phospholipase A2: 114350435, 114353010, GXIVsPLA2, 114362987; phospholipase B1, membrane-associated: 114357804; calcium-independent phospholipase A2: iPLA2-VIA.
* 2-Acyl-1-alkyl-sn-glycero-3-phosphate => 1-Alkyl-2-acylglycerol. 2-Acyl-1-alkyl-sn-glycero-3-phosphate + H2O <=> 1-Alkyl-2-acylglycerol + Orthophosphate (R04162, EC 3.1.3.4). Catalysed by phospholipid phosphatase: 114362638, 114362639, 114362647, 114366545, 114366576, 114366586.
* 1-Alkyl-2-acylglycerol => 1-Alkyl-2-acylglycerophosphoethanolamine. CDP-ethanolamine + 1-Alkyl-2-acylglycerol <=> CMP + 1-Alkyl-2-acylglycerophosphoethanolamine (R06364, EC 2.7.8.1). Catalysed by ethanolaminephosphotransferase: 114354177, 114358013, 114361603; choline/ethanolamine phosphotransferase: bbc.
* 1-Alkyl-2-acylglycerophosphoethanolamine => O-1-Alk-1-enyl-2-acyl-sn-glycero-3-phosphoethanolamine. 1-Alkyl-2-acylglycerophosphoethanolamine + 2 Ferrocytochrome b5 + Oxygen + 2 H+ <=> O-1-Alk-1-enyl-2-acyl-sn-glycero-3-phosphoethanolamine + 2 Ferricytochrome b5 + 2 H2O (R04571, EC 1.14.19.77). Catalysed by plasmanylethanolamine desaturase: Kua (114355799).
* 1-Alkyl-2-acylglycerol => 1-Radyl-2-acyl-sn-glycero-3-phosphocholine. 1-Alkyl-2-acylglycerol + CDP-choline <=> 1-Radyl-2-acyl-sn-glycero-3-phosphocholine + CMP (R07389, EC 2.7.8.2). Catalysed by choline/ethanolamine phosphotransferase: bbc.
* Acylglycerone phosphate => O-Alkylglycerone phosphate. Acylglycerone phosphate + Long-chain alcohol <=> O-Alkylglycerone phosphate + Long-chain acid anion (R04311, EC 2.5.1.26). Catalysed by alkyldihydroxyacetonephosphate synthase: Agps (114362267).
